L-leucine degradation in Eutypa lata UCREL1

Class: Amino-acid degradation. Proteins placed by automatic annotation (unreviewed entries).

Sub-pathway: (S)-3-hydroxy-3-methylglutaryl-CoA from 3-isovaleryl-CoA
Step 2 of 3: methylcrotonoyl-CoA carboxylase (EC 6.4.1.4). Genes: UCREL1_11742 (M7T3X9)
  3-methylbut-2-enoyl-CoA + hydrogencarbonate + ATP = 3-methyl-(2E)-glutaconyl-CoA + ADP + phosphate + H(+) [RHEA:13589]
